N(7)-methylguanine-tRNA biosynthesis in Endozoicomonas elysicola

Class: tRNA modification. Proteins placed by automatic annotation (unreviewed entries).

Member: tRNA (guanine(46)-N(7))-methyltransferase (EC 2.1.1.33). Genes: trmB (GV64_03295, A0A081K6X0)
  guanosine(46) in tRNA + S-adenosyl-L-methionine = N(7)-methylguanosine(46) in tRNA + S-adenosyl-L-homocysteine [RHEA:42708]
